# Antigen processing and presentation - Balaenoptera acutorostrata scammoni (minke whale)
KEGG pathway bacu04612
Organism: Balaenoptera acutorostrata scammoni (minke whale) (Eukaryotes > Animals > Mammals > Artiodactyla)
The steps and any description are KEGG's general ones. This genome's genes are matched to them by orthology.
Class: Organismal Systems > Immune system

## Interactions and regulation (reference wiring, genes placed by orthology)
- Key: -> activation, -| inhibition, => induced expression, =| repressed expression, --- binding, -+- dissociation, ..> indirect effect, -/- lost interaction, ... state change.
- IFNG -> PSME1 group (PSME1, PSME2, PSME3, 103011822 [PSME3], 103019429 [PSME3])
- TNF -> PSME1 group
- TAPBP --- 103007740 [MHC1]/103008230 [MHC1]; TAP1/TAP2
- 103007740 [MHC1]/103008230 [MHC1] ... 103007740 [MHC1]/103008230 [MHC1]
- 103007740 [MHC1]/103008230 [MHC1] -> 103003614 [TRBV]; KLRD1/103007543 [KLRC1]
- CD8A/CD8B --- 103007740 [MHC1]/103008230 [MHC1]
- LGMN -> CD74
- CD74 ... CD74
- CTSB group (CTSB, CTSL, CTSS, LOC103009986) -> CD74
- 103007035 [MHC2] group (103007035 [MHC2], 103007535 [MHC2], 103007833 [MHC2], 103008197 [MHC2], 103009822 [MHC2], 103010705 [MHC2], 103012629 [MHC2]) -> CD74
- CD4 --- 103007035 [MHC2] group
- 103007035 [MHC2] group -> 103003614 [TRBV]
- CIITA -> RFX5/RFXANK/RFXAP; CREB1; NFYA/NFYB/NFYC
- 103007035 [MHC2] group ... 103007035 [MHC2] group

## Genes
- CTSB (102999231): cathepsin B [K01363; EC 3.4.22.1]
- CTSL (103003105): cathepsin L [K01365; EC 3.4.22.15]
- LOC103009986 (103009986): cathepsin L1-like [K01365; EC 3.4.22.15]
- CTSS (103007667): cathepsin S [K01368; EC 3.4.22.27]
- LGMN (103013176): legumain [K01369; EC 3.4.22.34]
- TNF (103005897): tumor necrosis factor [K03156]
- HSPA8 (103008337): heat shock protein family A (Hsp70) member 8 [K03283]
- 103019729: heat shock 70 kDa protein 1B-like [K03283]
- 103020014: heat shock 70 kDa protein 1B-like [K03283]
- HSPA1L (103020298): heat shock protein family A (Hsp70) member 1 like [K03283]
- HSP90AA1 (103004882): heat shock protein 90 alpha family class A member 1 [K04079]
- HSP90AB1 (103011214): heat shock protein 90 alpha family class B member 1 [K04079]
- IFNG (103020304): interferon gamma [K04687]
- TAP1 (103011180): transporter 1, ATP binding cassette subfamily B member [K05653; EC 7.4.2.14]
- TAP2 (103012059): transporter 2, ATP binding cassette subfamily B member [K05654; EC 7.4.2.14]
- CREB1 (103017577): cAMP responsive element binding protein 1 [K05870]
- CD4 (103010726): CD4 molecule [K06454]
- CD8A (103013335): CD8a molecule [K06458]
- CD8B (102997870): CD8b molecule [K06459]
- CD74 (103016644): CD74 molecule [K06505]
- KLRD1 (103008245): killer cell lectin like receptor D1 [K06516]
- 103007543: NKG2-A/NKG2-B type II integral membrane protein-like [K06541]
- PSME1 (102997222): proteasome activator subunit 1 (PA28 alpha) [K06696]
- PSME2 (102997886): proteasome activator subunit 2 (PA28 beta) [K06697]
- PSME3 (103001388): proteasome activator complex subunit 3-like [K06698]
- 103011822: proteasome activator complex subunit 3-like [K06698]
- 103019429: proteasome activator complex subunit 3-like [K06698]
- 103007740: BOLA class I histocompatibility antigen, alpha chain BL3-7-like [K06751]
- 103008230: BOLA class I histocompatibility antigen, alpha chain BL3-7-like [K06751]
- 103007035: DLA class II histocompatibility antigen, DR-1 beta chain-like [K06752]
- 103007535: DLA class II histocompatibility antigen, DR-1 beta chain-like [K06752]
- 103007833: HLA class II histocompatibility antigen, DR alpha chain-like [K06752]
- 103008197: HLA class II histocompatibility antigen, DO alpha chain-like [K06752]
- 103009822: HLA class II histocompatibility antigen, DM alpha chain-like [K06752]
- 103010705: HLA class II histocompatibility antigen, DM beta chain-like [K06752]
- 103012629: HLA class II histocompatibility antigen, DO beta chain-like [K06752]
- CANX (103012447): calnexin [K08054]
- B2M (103000492): beta-2-microglobulin [K08055]
- 103000823: beta-2-microglobulin-like [K08055]
- PDIA3 (103002005): protein disulfide isomerase family A member 3 [K08056; EC 5.3.4.1]
- CALR (103005982): calreticulin [K08057]
- TAPBP (103003902): TAP binding protein (tapasin) [K08058]
- IFI30 (103009590): interferon, gamma-inducible protein 30 [K08059]
- CIITA (103002051): class II major histocompatibility complex transactivator [K08060; EC 2.7.11.1]
- RFX5 (103019018): regulatory factor X5 [K08061]
- RFXANK (102998324): regulatory factor X-associated ankyrin-containing protein [K08062]
- RFXAP (103020095): regulatory factor X-associated protein [K08063]
- NFYA (103013994): nuclear transcription factor Y subunit alpha [K08064]
- NFYB (103008469): nuclear transcription factor Y subunit beta [K08065]
- NFYC (102999925): nuclear transcription factor Y subunit gamma [K08066]
- HSPA4 (103014136): heat shock protein family A (Hsp70) member 4 [K09489]
- HSPA5 (103018736): heat shock protein family A (Hsp70) member 5 [K09490; EC 5.6.1.10]
- 103003614: uncharacterized LOC103003614 [K10785]
- HSPA2 (103018136): heat shock protein family A (Hsp70) member 2 [K26598]
- TAPBPL (103018353): tapasin-related protein [K28445]
